Organism: Manihot esculenta
Source: MapMan bin assignment (MapMan store resource 540)

Genes assigned to this bin (1):
- LOC110614401 (uncharacterized LOC110614401)

MapMan bin: RNA processing > RNA modification > RNA 5'-end processing > RNA-dependent RNase P complex > component RPP38/POP3
Identifier: 16.2.1.2.3
Parent bin: RNA processing > RNA modification > RNA 5'-end processing > RNA-dependent RNase P complex
